Organism: Tursiops truncatus. Proteins placed by automatic annotation (unreviewed entries).

Sub-pathway: nicotinamide D-ribonucleotide from 5-phospho-alpha-D-ribose 1-diphosphate and nicotinamide
Step 1 of 1: nicotinamide phosphoribosyltransferase (EC 2.4.2.12). Genes: NAMPT (A0A2U4BSM4)
  beta-nicotinamide D-ribonucleotide + diphosphate = 5-phospho-alpha-D-ribose 1-diphosphate + nicotinamide + H(+) [RHEA:16149]

Sub-pathway: nicotinate D-ribonucleotide from nicotinate
Step 1 of 1: nicotinate phosphoribosyltransferase (EC 6.3.4.21). Genes: NAPRT (A0A6J3Q9G9)
  5-phospho-alpha-D-ribose 1-diphosphate + nicotinate + ATP + H2O = nicotinate beta-D-ribonucleotide + ADP + phosphate + diphosphate [RHEA:36163]

Sub-pathway: deamido-NAD(+) from nicotinate D-ribonucleotide
Step 1 of 1: nicotinate-nucleotide adenylyltransferase (EC 2.7.7.18); nicotinamide-nucleotide adenylyltransferase (EC 2.7.7.1). Genes: NMNAT1 (A0A2U4AZS7), NMNAT3 (A0A2U4B9C9), NMNAT2 (A0A2U4CQX7)
  nicotinate beta-D-ribonucleotide + ATP + H(+) = deamido-NAD(+) + diphosphate [RHEA:22860]
  beta-nicotinamide D-ribonucleotide + ATP + H(+) = diphosphate + NAD(+) [RHEA:21360]

Sub-pathway: NAD(+) from deamido-NAD(+) (L-Gln route)
Step 1 of 1: NAD(+) synthase (glutamine-hydrolyzing) (EC 6.3.5.1). Genes: NADSYN1 (A0A6J3RRY6)
  deamido-NAD(+) + L-glutamine + ATP + H2O = L-glutamate + AMP + diphosphate + NAD(+) + H(+) [RHEA:24384]

Sub-pathway: quinolinate from L-kynurenine
Step 1 of 3: kynurenine 3-monooxygenase (EC 1.14.13.9). Genes: KMO (A0A2U4A5A0)
  L-kynurenine + NADPH + O2 + H(+) = 3-hydroxy-L-kynurenine + NADP(+) + H2O [RHEA:20545]
Step 2 of 3: kynureninase (EC 3.7.1.3). Genes: KYNU (A0A2U4AJJ2)
  L-kynurenine + H2O = anthranilate + L-alanine + H(+) [RHEA:16813]
  3-hydroxy-L-kynurenine + H2O = 3-hydroxyanthranilate + L-alanine + H(+) [RHEA:25143]
Step 3 of 3: 3-hydroxyanthranilate 3,4-dioxygenase (EC 1.13.11.6). Genes: HAAO (A0A6J3PX29)
  3-hydroxyanthranilate + O2 = (2Z,4Z)-2-amino-3-carboxymuconate 6-semialdehyde [RHEA:17953]

Pathway: NAD(+) biosynthesis (cofactor biosynthesis) in Tursiops truncatus.
